A KEGG organism pathway
Organism: Tupaia chinensis (Chinese tree shrew) (Eukaryotes > Animals > Mammals > Scandentia)
Derived from the reference map by orthology, which does not show that the pathway is active here.

[Interactions and regulation (reference wiring, genes placed by orthology)]
PTPRC activates LCK and FYN by dephosphorylation.
FYN activates LCK and ZAP70 by phosphorylation.
LCK activates ZAP70 by phosphorylation.
ZAP70 binds CD247 and DLG1.
ZAP70 activates MAPK13 group (MAPK13, MAPK11, MAPK14, MAPK12), LAT and LCP2 by phosphorylation.
CD247 binds FYN (phosphorylation).
DLG1 binds MAPK13 group.
MAPK13 group indirectly activates NFATC2/NFATC1/NFATC3.
NFATC2/NFATC1/NFATC3 induces expression of IL2, IL4, IL5, IL10, IFNG, CSF2, TNF and CDK4.
LAT binds GRAP2.
GRAP2 binds LCP2.
CD4/CD8A/CD8B binds LCK.
CD3E binds FYN (phosphorylation).
CBLB inhibits LCK and FYN by ubiquitination.
CBLB inhibits ZAP70 by ubiquitination.
NCK1/NCK2 binds LCP2.
NCK1/NCK2 activates PAK1 group (PAK1, PAK2, PAK3, PAK4, PAK5, PAK6) by phosphorylation.
GRB2 binds LAT.
GRB2 activates SOS2/SOS1.
SOS2/SOS1 activates RASGRP1.
RASGRP1 activates HRAS/KRAS/NRAS.
HRAS/KRAS/NRAS acts indirectly on FOS/JUN.
HRAS/KRAS/NRAS activates RAF1.
RAF1 activates MAP2K1/MAP2K2 by phosphorylation.
MAP2K1/MAP2K2 activates MAPK3/MAPK1 by phosphorylation.
MAPK3/MAPK1 activates FOS/JUN by phosphorylation.
FOS/JUN induces expression of IL2, IL4, IL5, IL10, IFNG, CSF2, TNF and CDK4.
ITK/TEC binds LCP2.
ITK/TEC activates VAV2/VAV1/VAV3 and PLCG1 by phosphorylation.
VAV2/VAV1/VAV3 binds LCP2.
VAV2/VAV1/VAV3 activates CDC42/RHOA.
PLCG1 binds LCP2 and LAT.
PLCG1 is linked to PRKCQ and RASGRP1 via Diacylglycerol.
PLCG1 activates D-myo-Inositol 1,4,5-trisphosphate.
PRKCQ activates MAP3K7.
PRKCQ activates CARD11 by phosphorylation.
MAP3K7 activates IKBKB by phosphorylation.
IKBKB phosphorylates NFKBIB/NFKBIA/NFKBIE.
NFKBIB/NFKBIA/NFKBIE dissociates from NFKB1/RELA.
NFKB1/RELA induces expression of IL2, IL4, IL5, IL10, IFNG, CSF2, TNF and CDK4.
Calcium cation activates PPP3CB group (PPP3CB, PPP3CA, PPP3CC, PPP3R1, PPP3R2).
PPP3CB group activates NFATC2/NFATC1/NFATC3 by dephosphorylation.
PTPN6/PTPN11/102498455 [PTPN11] binds PDCD1 and CTLA4.
PTPN6/PTPN11/102498455 [PTPN11] inhibits ZAP70, CD247 and PIK3CA group (PIK3CA, PIK3CD, PIK3CB, PIK3R2, PIK3R3, PIK3R1, 106736453 [PIK3CA_B_D]) by dephosphorylation.
PDCD1 activates PPP2CA group (PPP2CA, PPP2CB, PPP2R1B, PPP2R1A, PPP2R2C, PPP2R2D, PPP2R2B, PPP2R2A, PPP2R3B, PPP2R3C, PPP2R3A, PPP2R5B, PPP2R5A, PPP2R5D, PPP2R5C, PPP2R5E, 102487950 [PPP2C]).
PPP2CA group inhibits AKT2/AKT3/AKT1 by dephosphorylation.
AKT2/AKT3/AKT1 inhibits GSK3B by phosphorylation.
AKT2/AKT3/AKT1 activates MAP3K8 by phosphorylation.
MAP3K8 activates MAP3K14 by phosphorylation.
MAP3K14 activates the complex of IKBKB + IKBKG + CHUK by phosphorylation.
GSK3B inhibits NFATC2/NFATC1/NFATC3 by phosphorylation.
PIK3CA group is linked to AKT2/AKT3/AKT1 via Phosphatidylinositol-3,4,5-trisphosphate.
PIK3CA group is linked to PDPK1 (relation type not given).
PDPK1 activates AKT2/AKT3/AKT1 by phosphorylation.
BCL10 binds MAP3K7.
The complex of MALT1 + BCL10 + CARD11 activates IKBKG by ubiquitination.
MAP2K7 activates MAP3K7 and MAPK8/MAPK10/MAPK9 by phosphorylation.
MAPK8/MAPK10/MAPK9 activates FOS/JUN by phosphorylation.
ICOS activates CD40LG and PIK3CA group.
CD28 activates GRB2 and PIK3CA group.

[Genes]
PIK3CA (102483329): phosphatidylinositol 4,5-bisphosphate 3-kinase catalytic subunit alpha isoform [K00922; EC 2.7.1.153]
PIK3CD (102500530): phosphatidylinositol-4,5-bisphosphate 3-kinase catalytic subunit delta [K00922; EC 2.7.1.153]
PIK3CB (102502163): phosphatidylinositol-4,5-bisphosphate 3-kinase catalytic subunit beta [K00922; EC 2.7.1.153]
106736453: phosphatidylinositol 4,5-bisphosphate 3-kinase catalytic subunit alpha isoform-like [K00922; EC 2.7.1.153]
PLCG1 (102469651): phospholipase C gamma 1 [K01116; EC 3.1.4.11]
CDK4 (102493291): cyclin dependent kinase 4 [K02089; EC 2.7.11.22]
NFKB1 (102487413): nuclear factor kappa B subunit 1 [K02580]
NFKBIB (102496652): NFKB inhibitor beta [K02581]
PIK3R2 (102469401): phosphoinositide-3-kinase regulatory subunit 2 [K02649]
PIK3R3 (102484444): phosphoinositide-3-kinase regulatory subunit 3 [K02649]
PIK3R1 (102484500): phosphoinositide-3-kinase regulatory subunit 1 [K02649]
HRAS (102493230): HRas proto-oncogene, GTPase [K02833]
GSK3B (102476038): glycogen synthase kinase 3 beta [K03083; EC 2.7.11.26]
SOS2 (102477222): SOS Ras/Rho guanine nucleotide exchange factor 2 [K03099]
SOS1 (102494629): SOS Ras/Rac guanine nucleotide exchange factor 1 [K03099]
TNF (102497973): tumor necrosis factor [K03156]
CD40LG (102488619): CD40 ligand [K03161]
PPP2R1B (102477439): protein phosphatase 2 scaffold subunit Abeta [K03456]
PPP2R1A (102480902): protein phosphatase 2 scaffold subunit Aalpha [K03456]
PPP3CB (102478627): protein phosphatase 3 catalytic subunit beta [K04348; EC 3.1.3.16]
PPP3CA (102478870): protein phosphatase 3 catalytic subunit alpha [K04348; EC 3.1.3.16]
PPP3CC (102480885): protein phosphatase 3 catalytic subunit gamma [K04348; EC 3.1.3.16]
RASGRP1 (102468376): RAS guanyl releasing protein 1 [K04350]
PPP2R2C (102470174): protein phosphatase 2 regulatory subunit Bgamma [K04354]
PPP2R2D (102480799): protein phosphatase 2 regulatory subunit Bdelta [K04354]
PPP2R2B (102485560): protein phosphatase 2 regulatory subunit Bbeta [K04354]
PPP2R2A (102488546): protein phosphatase 2 regulatory subunit Balpha [K04354]
GRB2 (102493080): growth factor receptor bound protein 2 [K04364]
RAF1 (102497488): Raf-1 proto-oncogene, serine/threonine kinase [K04366; EC 2.7.11.1]
MAP2K1 (102476496): mitogen-activated protein kinase kinase 1 [K04368; EC 2.7.12.2]
MAP2K2 (102483700): mitogen-activated protein kinase kinase 2 [K04369; EC 2.7.12.2]
MAPK3 (102483057): mitogen-activated protein kinase 3 [K04371; EC 2.7.11.24]
MAPK1 (102496453): mitogen-activated protein kinase 1 [K04371; EC 2.7.11.24]
FOS (102491199): Fos proto-oncogene, AP-1 transcription factor subunit [K04379]
PPP2CA (102479161): protein phosphatase 2 catalytic subunit alpha [K04382; EC 3.1.3.16]
102487950: serine/threonine-protein phosphatase 2A catalytic subunit alpha isoform-like [K04382; EC 3.1.3.16]
PPP2CB (102500173): protein phosphatase 2 catalytic subunit beta [K04382; EC 3.1.3.16]
CDC42 (102488344): cell division cycle 42 [K04393]
PAK1 (102495430): p21 (RAC1) activated kinase 1 [K04409; EC 2.7.11.1]
PAK2 (102472173): p21 (RAC1) activated kinase 2 [K04410; EC 2.7.11.1]
MAP3K8 (102493021): mitogen-activated protein kinase kinase kinase 8 [K04415; EC 2.7.11.25]
MAP3K7 (102477331): mitogen-activated protein kinase kinase kinase 7 [K04427; EC 2.7.11.25]
MAP2K7 (102500732): mitogen-activated protein kinase kinase 7 [K04431; EC 2.7.12.2]
MAPK8 (102472233): mitogen-activated protein kinase 8 [K04440; EC 2.7.11.24]
MAPK10 (102475730): mitogen-activated protein kinase 10 [K04440; EC 2.7.11.24]
MAPK9 (102497095): mitogen-activated protein kinase 9 [K04440; EC 2.7.11.24]
MAPK13 (102481241): mitogen-activated protein kinase 13 [K04441; EC 2.7.11.24]
MAPK11 (102487603): mitogen-activated protein kinase 11 [K04441; EC 2.7.11.24]
MAPK14 (102495693): mitogen-activated protein kinase 14 [K04441; EC 2.7.11.24]
MAPK12 (102501733): mitogen-activated protein kinase 12 [K04441; EC 2.7.11.24]
NFATC1 (102481120): nuclear factor of activated T-cells 1 [K04446]
JUN (102496870): Jun proto-oncogene, AP-1 transcription factor subunit [K04448]
AKT2 (102472172): AKT serine/threonine kinase 2 [K04456; EC 2.7.11.1]
AKT3 (102474297): AKT serine/threonine kinase 3 [K04456; EC 2.7.11.1]
AKT1 (102492771): AKT serine/threonine kinase 1 [K04456; EC 2.7.11.1]
MAP3K14 (102500729): mitogen-activated protein kinase kinase kinase 14 [K04466; EC 2.7.11.25]
CHUK (102501308): conserved helix-loop-helix ubiquitous kinase [K04467; EC 2.7.11.10]
RHOA (102487039): ras homolog family member A [K04513]
IFNG (102470542): interferon gamma [K04687]
NFKBIA (102494635): NFKB inhibitor alpha [K04734]
RELA (102490451): RELA proto-oncogene, NF-kB subunit [K04735]
CSF2 (102498758): colony stimulating factor 2 [K05427]
IL5 (102495993): interleukin 5 [K05428]
IL2 (102478615): interleukin 2 [K05429]
IL4 (102483778): interleukin 4 [K05430]
IL10 (102484682): interleukin 10 [K05443]
PTPN6 (102488290): protein tyrosine phosphatase, non-receptor type 6 [K05697; EC 3.1.3.48]
FYN (102498676): FYN proto-oncogene, Src family tyrosine kinase [K05703; EC 2.7.10.2]
VAV2 (102467864): vav guanine nucleotide exchange factor 2 [K05730]
VAV1 (102485614): vav guanine nucleotide exchange factor 1 [K05730]
VAV3 (102488378): vav guanine nucleotide exchange factor 3 [K05730]
PAK3 (102500036): p21 (RAC1) activated kinase 3 [K05733; EC 2.7.11.1]
PAK4 (102499692): p21 (RAC1) activated kinase 4 [K05734; EC 2.7.11.1]
PAK6 (102493316): p21 (RAC1) activated kinase 6 [K05735; EC 2.7.11.1]
PAK5 (102474805): p21 (RAC1) activated kinase 5 [K05736; EC 2.7.11.1]
LCK (102468526): LCK proto-oncogene, Src family tyrosine kinase [K05856; EC 2.7.10.2]
NFKBIE (102502502): NFKB inhibitor epsilon [K05872]
PPP3R1 (102474096): protein phosphatase 3 regulatory subunit B, alpha [K06268]
PPP3R2 (102478386): protein phosphatase 3 regulatory subunit B, beta [K06268]
PDPK1 (102497633): 3-phosphoinositide dependent protein kinase 1 [K06276; EC 2.7.11.1]
CD3D (102498607): T-cell surface glycoprotein CD3 delta chain [K06450]
CD3E (102499022): T-cell surface glycoprotein CD3 epsilon chain [K06451]
CD3G (102498196): T-cell surface glycoprotein CD3 gamma chain [K06452]
CD247 (102503347): CD3Z antigen, zeta polypeptide [K06453]
CD4 (102469339): CD4 molecule [K06454]
CD8A (102471700): CD8a molecule [K06458]
CD8B (102471277): CD8b molecule [K06459]
CD28 (102483105): CD28 molecule [K06470]
PTPRC (102477324): protein tyrosine phosphatase, receptor type C [K06478; EC 3.1.3.48]
CTLA4 (102483518): cytotoxic T-lymphocyte associated protein 4 [K06538]
ICOS (102497134): inducible T-cell costimulator [K06713]
PDCD1 (102494356): programmed cell death 1 [K06744]
IKBKB (102467954): inhibitor of nuclear factor kappa B kinase subunit beta [K07209; EC 2.7.11.10]
IKBKG (102476758): inhibitor of nuclear factor kappa B kinase subunit gamma [K07210]
PTPN11 (102485136): protein tyrosine phosphatase, non-receptor type 11 [K07293; EC 3.1.3.48]
102498455: tyrosine-protein phosphatase non-receptor type 11-like [K07293; EC 3.1.3.48]
ZAP70 (102469719): zeta-chain (TCR) associated protein kinase 70kDa [K07360; EC 2.7.10.2]
LCP2 (102500142): lymphocyte cytosolic protein 2 [K07361]
LAT (102501507): linker for activation of T-cells [K07362]
ITK (102489750): IL2 inducible T-cell kinase [K07363; EC 2.7.10.2]
TEC (102473462): tec protein tyrosine kinase [K07364; EC 2.7.10.2]
NCK1 (102496748): NCK adaptor protein 1 [K07365]
GRAP2 (102477022): GRB2-related adaptor protein 2 [K07366]
CARD11 (102500580): caspase recruitment domain-containing protein 11 [K07367]
BCL10 (102490597): B-cell CLL/lymphoma 10 [K07368]
MALT1 (102500890): MALT1 paracaspase [K07369; EC 3.4.22.-]
KRAS (102500069): KRAS proto-oncogene, GTPase [K07827]
NRAS (102496534): neuroblastoma RAS viral oncogene homolog [K07828]
102468690: T cell receptor alpha chain V region [K10784]
102478258: T cell receptor alpha chain V region [K10784]
102498024: T cell receptor alpha chain V region [K10784]
102481630: T-cell receptor beta chain V region [K10785]
102483735: T-cell receptor beta chain V region [K10785]
102485402: T-cell receptor beta chain V region [K10785]
102486266: T-cell receptor beta chain V region [K10785]
PPP2R3B (102478564): protein phosphatase 2 regulatory subunit B''beta [K11583]
PPP2R3C (102487275): protein phosphatase 2 regulatory subunit B''gamma [K11583]
PPP2R3A (102502139): protein phosphatase 2 regulatory subunit B''alpha [K11583]
PPP2R5B (102473395): protein phosphatase 2 regulatory subunit B'beta [K11584]
PPP2R5A (102482921): protein phosphatase 2 regulatory subunit B'alpha [K11584]
PPP2R5D (102487526): protein phosphatase 2 regulatory subunit B'delta [K11584]
PPP2R5C (102490545): protein phosphatase 2 regulatory subunit B'gamma [K11584]
PPP2R5E (102503025): protein phosphatase 2 regulatory subunit B'epsilon [K11584]
DLG1 (102468222): discs large MAGUK scaffold protein 1 [K12076]
NFATC2 (102478659): nuclear factor of activated T-cells 2 [K17332]
NFATC3 (102498127): nuclear factor of activated T-cells 3 [K17333]
PRKCQ (102498896): protein kinase C theta [K18052; EC 2.7.11.13]
NCK2 (102497440): NCK adaptor protein 2 [K19862]
CBLB (102485272): Cbl proto-oncogene B [K22517; EC 2.3.2.27]

Name of this pathway: T cell receptor signaling pathway - Tupaia chinensis (Chinese tree shrew)
KEGG pathway tup04660
Class: Organismal Systems > Immune system

Activation of T lymphocytes is a key event for an efficient response of the immune system. It requires the involvement of the T-cell receptor (TCR) as well as costimulatory molecules such as CD28. Engagement of these receptors through the interaction with a foreign antigen associated with major histocompatibility complex molecules and CD28 counter-receptors B7.1/B7.2, respectively, results in a series of signaling cascades. These cascades comprise an array of protein-tyrosine kinases, phosphatases, GTP-binding proteins and adaptor proteins that regulate generic and specialised functions, leading to T-cell proliferation, cytokine production and differentiation into effector cells.
